Sphingolipid metabolism in Triatoma infestans

Class: Lipid metabolism. Proteins placed by automatic annotation (unreviewed entries).

Member. Genes: A0A023F8K1
  sphinganine + octadecanoyl-CoA = N-(octadecanoyl)-sphinganine + CoA + H(+) [RHEA:36547]
